Organism: Neodiprion lecontei. Proteins placed by automatic annotation (unreviewed entries).

Member: adrenodoxin-NADP(+) reductase (EC 1.18.1.6). Genes: LOC107219211 (A0A6J0BGJ5)
  2 reduced [adrenodoxin] + NADP(+) + H(+) = 2 oxidized [adrenodoxin] + NADPH [RHEA:42312]

Pathway: cholesterol metabolism (steroid metabolism) in Neodiprion lecontei.
